Exchange and demand reactions in Pseudoxanthomonas suwonensis J1
Subsystem of EMBL GEMs Pseudoxanthomonas suwonensis J1, a genome-scale metabolic model of Pseudoxanthomonas suwonensis J1. It holds 164 reactions.

Boundary reactions, extracellular space, both ways: (R)-Propane-1,2-diol; (S)-Propane-1,2-diol; D-Glucose; H2O; 2-Dehydro-D-gluconate; H+; L-Leucine; 4-Aminobenzoate; 4-Hydroxybenzoate; L-Alanine; Chloride; 5-Dehydro-D-gluconate; Dextrin; L-Arabinose; 4-Aminobutanoate; Acetaldehyde; Acetate; Phosphate; Adenosine; Ammonium; 2-Oxoglutarate; L-Malate; D-Alanyl-D-alanine; D-Alanine; L-Arginine; Allantoin; N-Acetyl-D-glucosamine(anhydrous)N-Acetylmuramic acid; D Arabinose; Fe3+; L-Lysine; Ornithine; L-Aspartate; Arsenite; Arsenate; Potassium; L-Proline; Cellobiose; Methanol; Butyrate (n-C4:0); Benzoate; Calcium; 1,5-Diaminopentane; Cellulose (n=4 repeating units); Choline sulfate; Citrate; Magnesium; Mn2+; Co2+; Zinc; Succinate; Formate; Cold adapted KDO(2)-lipid (A); Oxalate; CO2; Cu2+; O2; L-Glutamate; Cytidine; Deoxyadenosine; Decanoate (n-C10:0); Deoxycytidine; Dodecanoate (n-C12:0); Dihydroxyacetone; D-Lactate; D-Serine; Deoxyuridine; Celluose (n=500 repeating units, beta-1,4 glc); D-Galacturonate; Hexadecanoate (n-C16:0); Hexadecenoate (n-C16:1); Octadecanoate (n-C18:0); Octadecenoate (n-C18:1); Tetradecanoate (n-C14:0); Ethanolamine; Ethanol; H2; Fe2+; Enterochelin; Fe-enterobactin; Fumarate; Sn-Glycero-3-phosphoethanolamine; Glycerophosphoglycerol; D-Galactose; L-Galactonate; D-Galactonate; Galactomannan(n=4 repeat units mannose, alpha-1,4 man); Galactomannan (n=600 repeat units mannose, alpha-1,4 man); Galactomannan(n=6 repeat units mannose, alpha-1,4 man); Reduced glutathione; D-Gluconate; Glucomannan (n=4 repeat units, glc beta-1,4 man); Glucomannan (n=600 repeat units, glc beta-1,4 man); Glucomannan (n=6 repeat units, glc beta-1,4 man); D Gluconate; D-Glucuronate; Beta-1,3/1,4-glucan (Barley, n=1500, Glc beta1->3,4 Glc); Beta-1,3/1,4-glucan (Barley, n=6, Glc beta1->3,4 Glc); Beta-1,3/1,4-glucan (Barley, n=4, Glc beta1->3,4 Glc); Glycine betaine; Glycolate; Glycerol; Oxidized glutathione; Hydrogen peroxide; Guanine; Hydrogen sulfide; 4-Hydroxyphenylacetate; Hypoxanthine; Indole 3 acetaldehyde; L-Idonate; L-Isoleucine; Myo-Inositol; KDO(2)-lipid IV(A); Lactose; KDO(2)-lipid (A); L-Lactate; Laminaribiose; Laminarin (n=30 repeat units, beta -1,3 glc); Maltoheptaose; D-Mannose 1-phosphate; Molybdate; Nitrous oxide; NMN; Nitrite; N Ribosylnicotinamide C11H15N2O5; Nitrate; Nitric oxide; Uridine; Octanoate (n-C8:0); Phenylacetic acid; Propionate (n-C3:0); Putrescine; Pyridoxine; Pyruvate; Sulfate; L-Tyrosine; L-Valine; Raffinose; Spermidine; Urea; Salmochelin-S4-Fe-III; Salmochelin-S4; D-Sorbitol; Shikimate; Sulfite; Sulfur; Sucrose; D-tartrate; Thymidine; Toluene; Thiosulfate.

Boundary reactions, extracellular space, both ways: Tetradecenoate (n-C14:1); Xanthosine; Xylan (12 backbone units, 3 glcur side chain); Xylan (4 backbone units, 1 glcur side chain); Xylan (8 backbone units, 2 glcur side chain); Xylotriose; Xylobiose.

Boundary reactions, cytosol, leaves the system: 2-Octaprenyl-6-hydroxyphenol; 4-Hydroxy-benzyl alcohol; 5'-deoxyribose; Heme O; Lipoate (protein bound); Molybdate; Siroheme.